Organism: Latimeria chalumnae. Proteins placed by automatic annotation (unreviewed entries).

Sub-pathway: acetoacetate from (S)-3-hydroxy-3-methylglutaryl-CoA
Step 1 of 1: hydroxymethylglutaryl-CoA lyase (EC 4.1.3.4). Genes: HMGCLL1 (H3AGM9), HMGCL (H3AQ52)
  (3S)-3-hydroxy-3-methylglutaryl-CoA = acetoacetate + acetyl-CoA [RHEA:24404]

Pathway: (S)-3-hydroxy-3-methylglutaryl-CoA degradation (metabolic intermediate metabolism) in Latimeria chalumnae.
